# Nucleotide excision repair - Syntrophotalea carbinolica
KEGG pathway pca03420
Organism: Syntrophotalea carbinolica (Prokaryotes > Bacteria > Thermodesulfobacteriota > Syntrophotalea)
Genes are placed on KEGG's reference pathway by orthology. The organism may not use every step.
Class: Genetic Information Processing > Replication and repair

Genes:
- ligA (Pcar_2213): DNA ligase, NAD-dependent [K01972; EC 6.5.1.2]
- polA (Pcar_0592): DNA polymerase I [K02335; EC 2.7.7.7]
- pcrA (Pcar_2793): ATP-dependent DNA helicase PcrA [K03657; EC 5.6.2.4]
- Pcar_2914: helicase, putative [K03657; EC 5.6.2.4]
- rep (Pcar_2961): ATP-dependent DNA helicase Rep [K03657; EC 5.6.2.4]
- uvrA (Pcar_0087): excinuclease ABC subunit A [K03701]
- uvrB (Pcar_0099): excinuclease ABC subunit B [K03702]
- uvrC (Pcar_0553): excinuclease ABC subunit C [K03703]
- mfd (Pcar_0091): transcription-repair coupling factor [K03723; EC 5.6.2.4]
